# Propanoate metabolism - Comamonas resistens
KEGG pathway crj00640
Organism: Comamonas resistens (Prokaryotes > Bacteria > Betaproteobacteria > Comamonas)
Derived from the reference map by orthology, which does not show that the pathway is active here.
Class: Metabolism > Carbohydrate metabolism

Propanoyl-CoA metabolism, propanoyl-CoA => succinyl-CoA (module M00741, partly present):
1) Propanoyl-CoA => (S)-Methylmalonyl-CoA. ATP + Propanoyl-CoA + HCO3- <=> ADP + Orthophosphate + (S)-Methylmalonyl-CoA (R01859, EC 6.4.1.3). Catalysed by propionyl-CoA carboxylase alpha subunit: QMY55_11930; propionyl-CoA carboxylase beta subunit: QMY55_11935; acetyl-CoA/propionyl-CoA/long-chain acyl-CoA carboxylase, biotin carboxylase, biotin carboxyl carrier protein: QMY55_03090.
2) (S)-Methylmalonyl-CoA <=> (R)-Methylmalonyl-CoA. Reaction R02765. No gene is listed for this step.
3) (R)-Methylmalonyl-CoA <=> Succinyl-CoA (R00833, EC 5.4.99.2). Catalysed by methylmalonyl-CoA mutase: scpA (QMY55_11945).

Further reactions:
- Propanoyl-CoA <=> Propenoyl-CoA. Electron-transferring flavoprotein + Propanoyl-CoA <=> Reduced electron-transferring flavoprotein + Propenoyl-CoA (R04432, EC 1.3.8.1). Catalysed by butyryl-CoA dehydrogenase: QMY55_02700.
- Propenoyl-CoA <=> 3-Hydroxypropionyl-CoA. 3-Hydroxypropionyl-CoA <=> Propenoyl-CoA + H2O (R03045, EC 4.2.1.17). Catalysed by enoyl-CoA hydratase: QMY55_06910, QMY55_20010.
- 3-Oxopropanoate => Acetyl-CoA. 3-Oxopropanoate + CoA + NAD+ <=> Acetyl-CoA + CO2 + NADH + H+ (R00705, EC 1.2.1.18, 1.2.1.27). Catalysed by malonate-semialdehyde dehydrogenase (acetylating) / methylmalonate-semialdehyde dehydrogenase: QMY55_13425.
- 3-Oxopropanoate => Acetyl-CoA. 3-Oxopropanoate + CoA + NADP+ <=> Acetyl-CoA + CO2 + NADPH + H+ (R00706, EC 1.2.1.18). Catalysed by malonate-semialdehyde dehydrogenase (acetylating) / methylmalonate-semialdehyde dehydrogenase: QMY55_13425.
- Oxaloacetate + Propanoyl-CoA <=> 2-Methylcitrate. 2-Methylcitrate + CoA <=> Propanoyl-CoA + Oxaloacetate + H2O (R00931, EC 2.3.3.5). Catalysed by 2-methylcitrate synthase: prpC (QMY55_11185).
- 2-Methylcitrate => 2-Methyl-trans-aconitate. 2-Methylcitrate <=> 2-Methyl-trans-aconitate + H2O (R11263, EC 4.2.1.117). Catalysed by 2-methylcitrate dehydratase (2-methyl-trans-aconitate forming): acnD (QMY55_11175).
- 2-Methyl-trans-aconitate <=> (Z)-But-2-ene-1,2,3-tricarboxylate (R11264, EC 5.3.3.-). Catalysed by 2-methylaconitate isomerase: prpF (QMY55_11170).
- (Z)-But-2-ene-1,2,3-tricarboxylate <=> (2S,3R)-3-Hydroxybutane-1,2,3-tricarboxylate. (2S,3R)-3-Hydroxybutane-1,2,3-tricarboxylate <=> (Z)-But-2-ene-1,2,3-tricarboxylate + H2O (R04425, EC 4.2.1.99). Catalysed by aconitate hydratase 2 / 2-methylisocitrate dehydratase: acnB (QMY55_16590).
- Propanoyl-CoA <=> Propionyladenylate. Propionyladenylate + CoA <=> AMP + Propanoyl-CoA (R00926, EC 6.2.1.1, 6.2.1.17). Catalysed by acetyl-CoA synthetase: acs (QMY55_07295); propionyl-CoA synthetase: QMY55_11740.
- Propionyladenylate <=> Propanoate. ATP + Propanoate <=> Diphosphate + Propionyladenylate (R01354, EC 6.2.1.1, 6.2.1.17). Catalysed by acetyl-CoA synthetase: acs; propionyl-CoA synthetase: QMY55_11740.
- Propanoyl phosphate <=> Propanoyl-CoA. Propanoyl-CoA + Orthophosphate <=> Propanoyl phosphate + CoA (R00921, EC 2.3.1.8). Catalysed by phosphate acetyltransferase: QMY55_15580, QMY55_18530.
- Enzyme N6-(dihydrolipoyl)lysine => Enzyme N6-(lipoyl)lysine. Enzyme N6-(dihydrolipoyl)lysine + NAD+ <=> Enzyme N6-(lipoyl)lysine + NADH + H+ (R07618, EC 1.8.1.4). Catalysed by dihydrolipoyl dehydrogenase: lpdA (QMY55_11555), lpdA (QMY55_13245), QMY55_22790.
- Propanoate <=> Propanoyl phosphate. ATP + Propanoate <=> ADP + Propanoyl phosphate (R01353, EC 2.7.2.1). Catalysed by acetate kinase: QMY55_15575.
- 3-Oxopropanoate <=> beta-Alanine. L-Alanine + 3-Oxopropanoate <=> Pyruvate + beta-Alanine (R00907, EC 2.6.1.18). Catalysed by beta-alanine--pyruvate transaminase: QMY55_24035.
- beta-Alanine <=> 3-Oxopropanoate. beta-Alanine + 2-Oxoglutarate <=> 3-Oxopropanoate + L-Glutamate (R00908, EC 2.6.1.19). Catalysed by 4-aminobutyrate aminotransferase / (S)-3-amino-2-methylpropionate transaminase / 5-aminovalerate transaminase: QMY55_00750.
- Acetyl-CoA => Malonyl-CoA. ATP + Acetyl-CoA + HCO3- <=> ADP + Orthophosphate + Malonyl-CoA (R00742, EC 6.4.1.2). Catalysed by acetyl-CoA carboxylase, biotin carboxylase subunit: accC (QMY55_20170); acetyl-CoA carboxylase carboxyl transferase subunit alpha: QMY55_06510; acetyl-CoA carboxylase carboxyl transferase subunit beta: accD (QMY55_05500); acetyl-CoA carboxylase biotin carboxyl carrier protein: accB (QMY55_20175); acetyl-CoA/propionyl-CoA/long-chain acyl-CoA carboxylase, biotin carboxylase, biotin carboxyl carrier protein: QMY55_03090.
- Malonyl-CoA => Acetyl-CoA. Malonyl-CoA <=> Acetyl-CoA + CO2 (R00233, EC 4.1.1.9). Catalysed by malonyl-CoA decarboxylase: QMY55_09865.
- (S)-Methylmalonate semialdehyde => Propanoyl-CoA. (S)-Methylmalonate semialdehyde + CoA + NAD+ <=> Propanoyl-CoA + CO2 + NADH + H+ (R00935, EC 1.2.1.27). Catalysed by malonate-semialdehyde dehydrogenase (acetylating) / methylmalonate-semialdehyde dehydrogenase: QMY55_13425.
- Succinate <=> Succinyl-CoA. ATP + Succinate + CoA <=> ADP + Orthophosphate + Succinyl-CoA (R00405, EC 6.2.1.5). Catalysed by succinyl-CoA synthetase alpha subunit: sucD (QMY55_24380); succinyl-CoA synthetase beta subunit: sucC (QMY55_24385).

Compounds on the reference map, across all species:
Acetyl-CoA; Succinate; Thiamin diphosphate; Malonyl-CoA; Succinyl-CoA; beta-Alanine; Propanoyl-CoA; 2-Oxobutanoate; Glycerone phosphate; Propanoate; (S)-Lactate; 3-Oxopropanoate; (S)-Lactaldehyde; Propanal; Acrylic acid; Methylglyoxal; Propane-1,2-diol; (S)-Methylmalonyl-CoA; Propynoate; Lactoyl-CoA; Propenoyl-CoA; 3-Hydroxypropanoate; (R)-Methylmalonyl-CoA; Methylmalonate; 2-Methylcitrate; beta-Alanyl-CoA; Propanoyl phosphate; (Z)-But-2-ene-1,2,3-tricarboxylate; (2S,3R)-3-Hydroxybutane-1,2,3-tricarboxylate; Hydroxyacetone; 3-Hydroxypropionyl-CoA; Propane-1-ol; Propionyladenylate; 2-Hydroxybutanoic acid; 3-Oxopropionyl-CoA; (S)-Methylmalonate semialdehyde; Enzyme N6-(lipoyl)lysine; Enzyme N6-(dihydrolipoyl)lysine; 2-(alpha-Hydroxypropyl)thiamine diphosphate; Enzyme N6-(S-propyldihydrolipoyl)lysine; 2-Methyl-trans-aconitate

Modules complete in this genome:
- Methylcitrate cycle (M00982)

Related pathways:
- Glycolysis / Gluconeogenesis; Citrate cycle (TCA cycle); Glycine, serine and threonine metabolism; Cysteine and methionine metabolism; Valine, leucine and isoleucine degradation; beta-Alanine metabolism; Pyruvate metabolism; C5-Branched dibasic acid metabolism; Pantothenate and CoA biosynthesis
